Organism: Monosporascus ibericus. Proteins placed by automatic annotation (unreviewed entries).

Sub-pathway: prephenate from chorismate
Step 1 of 1: chorismate mutase (EC 5.4.99.5). Genes: DL764_009040 (A0A4Q4SY89)
  chorismate = prephenate [RHEA:13897]

Pathway: prephenate biosynthesis (metabolic intermediate biosynthesis) in Monosporascus ibericus.
